Carnitine biosynthesis in Tetrapyrgos nigripes

Class: Amine and polyamine biosynthesis. Proteins placed by automatic annotation (unreviewed entries).

Other members. Genes: D9758_004034 (A0A8H5GLT4)
